Organism: Streptococcus pneumoniae TIGR4 ATCC BAA-334, genome GCF_000006885.1 (Bacilli); 23 of 26 orthologous groups of one pathway present.

- AlaS, Alanyl-tRNA synthetase (COG0013; EC 6.1.1.7): SP_RS06780 (WP_000811773.1, 872 aa)
- AsnS, Aspartyl/asparaginyl-tRNA synthetase (COG0017; EC 6.1.1.22): SP_RS07595 (WP_161801414.1, 448 aa)
- ArgS, Arginyl-tRNA synthetase (COG0018; EC 6.1.1.19): SP_RS10585 (WP_001092737.1, 563 aa)
- AspS, Aspartyl-tRNA synthetase (COG0173; EC 6.1.1.12): SP_RS10780 (WP_000830893.1, 587 aa)
- CysS, Cysteinyl-tRNA synthetase (COG0215; EC 6.1.1.16): SP_RS02925 (WP_000591095.1, 447 aa)
- GatA, Asp-tRNAAsn/Glu-tRNAGln amidotransferase A subunit or related amidase (COG0154; EC 6.3.5.7): SP_RS02155 (WP_000143747.1, 488 aa)
- GatB, Asp-tRNAAsn/Glu-tRNAGln amidotransferase B subunit (COG0064): SP_RS02150 (WP_001008681.1, 480 aa)
- GatC, Asp-tRNAAsn/Glu-tRNAGln amidotransferase C subunit (COG0721): SP_RS02160 (WP_000705418.1, 100 aa)
- GlyS, Glycyl-tRNA synthetase beta subunit (COG0751; EC 6.1.1.14): SP_RS07245 (WP_000164779.1, 678 aa)
- GlyQ, Glycyl-tRNA synthetase alpha subunit (COG0752; EC 6.1.1.14): SP_RS07250 (WP_000038726.1, 305 aa)
- HisS, Histidyl-tRNA synthetase (COG0124; EC 6.1.1.21): SP_RS10825 (WP_000775862.1, 429 aa)
- IleS, Isoleucyl-tRNA synthetase (COG0060; EC 6.1.1.5): SP_RS08190 (WP_000768087.1, 930 aa)
- LeuS, Leucyl-tRNA synthetase (COG0495; EC 6.1.1.4): SP_RS01235 (WP_000011793.1, 833 aa)
- LysU, Lysyl-tRNA synthetase (class II) (COG1190; EC 6.1.1.6): SP_RS03490 (WP_000102456.1, 496 aa)
- MetG, Methionyl-tRNA synthetase (COG0143; EC 6.1.1.10): SP_RS03850 (WP_001291370.1, 665 aa)
- PheS, Phenylalanyl-tRNA synthetase alpha subunit (COG0016; EC 6.1.1.20): SP_RS02865 (WP_001818763.1, 348 aa)
- PheT, Phenylalanyl-tRNA synthetase beta subunit (COG0072; EC 6.1.1.20): SP_RS02875 (WP_000961511.1, 801 aa)
- ProS, Prolyl-tRNA synthetase (COG0442; EC 6.1.1.15): SP_RS01295 (WP_000814067.1, 617 aa)
- SerS, Seryl-tRNA synthetase (COG0172; EC 6.1.1.11): SP_RS02035 (WP_000884253.1, 424 aa)
- TrpS, Tryptophanyl-tRNA synthetase (COG0180; EC 6.1.1.2): SP_RS11380 (WP_000165444.1, 341 aa)
- TyrS, Tyrosyl-tRNA synthetase (COG0162; EC 6.1.1.1): SP_RS10695 (WP_000546887.1, 418 aa)
- ThrS, Threonyl-tRNA synthetase (COG0441; EC 6.1.1.3): SP_RS08040 (WP_000608356.1, 647 aa)
- ValS, Valyl-tRNA synthetase (COG0525; EC 6.1.1.9): SP_RS02790 (WP_000032175.1, 883 aa)
Not found in this genome: GRS1 (COG0423), LysS (COG1384), SepRS (COG2024)

Pathway or system: Aminoacyl-tRNA synthetases.
